MapMan bin: RNA biosynthesis > transcriptional regulation > transcription factor (CAMTA)
Species: Medicago truncatula
Database: MapMan bin assignment (PLAZA 5.0)
Identifier: 15.5.26
Parent bin: RNA biosynthesis > transcriptional regulation

Genes assigned to this bin (8):
Medtr4g094215, Medtr2g034650, Medtr3g085050, Medtr8g090200, Medtr8g090205, Medtr2g008840, Medtr4g121840, Medtr8g080800
